A KEGG organism pathway
Organism: Dechloromonas sp. HYN0024 (Prokaryotes > Bacteria > Betaproteobacteria > Dechloromonas)
Projected from a reference pathway through KEGG orthologs, so not all of it need apply to this organism.

[Interactions and regulation (reference wiring, genes placed by orthology)]
HYN24_12000 [MMAB] activates Cob(II)alamin by binding.
Cobamide coenzyme activates HYN24_14900 [MUT].
Cobamide coenzyme binds meaB.
meaB binds HYN24_14900 [MUT].

[Genes]
HYN24_12000: cob(I)yrinic acid a,c-diamide adenosyltransferase [K00798; EC 2.5.1.17]
meaB (HYN24_14895): methylmalonyl Co-A mutase-associated GTPase MeaB [K07588; EC 3.6.5.-]
HYN24_14900: methylmalonyl-CoA mutase [K01847; EC 5.4.99.2]
HYN24_00210: methionine synthase [K00548; EC 2.1.1.13]

This pathway is Cobalamin transport and metabolism - Dechloromonas sp. HYN0024.
KEGG pathway dey04980
Class: Organismal Systems > Digestive system
